Organism: Methylibium petroleiphilum PM1. Proteins placed by automatic annotation (unreviewed entries).

Sub-pathway: NAD(+) from deamido-NAD(+) (L-Gln route)
Step 1 of 1: NAD(+) synthase (glutamine-hydrolyzing) (EC 6.3.5.1). Genes: nadE (Mpe_A2113, A2SHN0)
  deamido-NAD(+) + L-glutamine + ATP + H2O = L-glutamate + AMP + diphosphate + NAD(+) + H(+) [RHEA:24384]

Sub-pathway: iminoaspartate from L-aspartate (oxidase route)
Step 1 of 1: L-aspartate oxidase (EC 1.4.3.16). Genes: Mpe_A1551 (A2SG24)
  L-aspartate + O2 = iminosuccinate + H2O2 [RHEA:25876]

Sub-pathway: quinolinate from iminoaspartate
Step 1 of 1: quinolinate synthase (EC 2.5.1.72). Genes: Mpe_A1554 (A2SG27)
  iminosuccinate + dihydroxyacetone phosphate = quinolinate + phosphate + 2 H2O + H(+) [RHEA:25888]

Not placed at a step:
Other members. Genes: Mpe_A1553 (A2SG26)

Pathway: NAD(+) biosynthesis (cofactor biosynthesis) in Methylibium petroleiphilum PM1.
